A KEGG organism pathway
Organism: Drosophila yakuba (Eukaryotes > Animals > Insects > Diptera)
The steps and any description are KEGG's general ones. This genome's genes are matched to them by orthology.

## Interactions and regulation (reference wiring, genes placed by orthology)
- Key: -> activation, -| inhibition, => induced expression, =| repressed expression, --- binding, -+- dissociation, ..> indirect effect, -/- lost interaction, ... state change.
- Dyak_LanB2 group (Dyak_LanB2, Dyak_GE19027 [LAMA1_2], Dyak_GE20494 [LAMA3_5], Dyak_GE14631 [LAMB1]) -> Dyak_GE15757 [ITGB1]
- Dyak_GE11300 [COL4A]/Dyak_GE18704 [COL4A] -> Dyak_GE15757 [ITGB1]
- Dyak_LanB2 group -> Dyak_GE15757 [ITGB1]
- Dyak_GE11300 [COL4A]/Dyak_GE18704 [COL4A] -> Dyak_GE15757 [ITGB1]
- Dyak_LanB2 group -> Dyak_GE15757 [ITGB1]
- Dyak_GE18413 [THBS2S]/Dyak_GE28573 [THBS2S] -> Dyak_GE15757 [ITGB1]
- Dyak_LanB2 group -> Dyak_GE15757 [ITGB1]
- Dyak_GE18413 [THBS2S]/Dyak_GE28573 [THBS2S] -> Dyak_GE15757 [ITGB1]
- Dyak_GE11300 [COL4A]/Dyak_GE18704 [COL4A] -> Dyak_GE15757 [ITGB1]
- Dyak_GE11300 [COL4A]/Dyak_GE18704 [COL4A] -> Dyak_GE15757 [ITGB1]
- Dyak_LanB2 group -> the complex of Dyak_GE15757 [ITGB1] + Dyak_GE16168 [ITGA7]
- Dyak_GE18413 [THBS2S]/Dyak_GE28573 [THBS2S] -> Dyak_GE15757 [ITGB1]
- Dyak_GE11300 [COL4A] group (Dyak_LanB2, Dyak_GE11300 [COL4A], Dyak_GE18704 [COL4A], Dyak_GE18413 [THBS2S], Dyak_GE28573 [THBS2S], Dyak_GE19027 [LAMA1_2], Dyak_GE20494 [LAMA3_5], Dyak_GE14631 [LAMB1], Dyak_GE21983 [VWF]) -> the complex of Dyak_GE15757 [ITGB1] + Dyak_GE16168 [ITGA7]
- the complex of Dyak_GE15757 [ITGB1] + Dyak_GE16168 [ITGA7] -> Dyak_GE10575 [FLNA]/Dyak_GE11838 [FLNA]/Dyak_GE26108 [FLNA]; Dyak_GE20752 [TLN]; Dyak_GE16966 [VCL]; Dyak_GE12653 [PXN]; Dyak_GE16989 [ACTN1_4]; Dyak_GE19895 [FERMT2]/Dyak_GE21412 [FERMT2]; the complex of Dyak_GE15874 [PARV] + Dyak_GE25876 [LIMS1_2] + Dyak_GE19735 [ILK]/Dyak_GE23057 [ILK]; Dyak_GE13847 [PTK2]; Dyak_GE20600 [SRC]
- Dyak_GE12653 [PXN] -> Dyak_Act57B group (Dyak_Act57B, Dyak_GE12149 [ACTB_G1], Dyak_GE19434 [ACTB_G1], Dyak_GE24312 [ACTB_G1], Dyak_GE26273 [ACTB_G1], Dyak_GE28345 [ACTB_G1])
- Dyak_GE16966 [VCL] -> Dyak_Act57B group
- Dyak_GE20752 [TLN] -> Dyak_Act57B group
- Dyak_GE10575 [FLNA]/Dyak_GE11838 [FLNA]/Dyak_GE26108 [FLNA] -> Dyak_Act57B group
- the complex of Dyak_GE15874 [PARV] + Dyak_GE25876 [LIMS1_2] + Dyak_GE19735 [ILK]/Dyak_GE23057 [ILK] -> Dyak_Act57B group
- Dyak_GE16989 [ACTN1_4] -> Dyak_Act57B group
- Dyak_GE20600 [SRC] -> Dyak_GE16736 [PIK3R1_2_3]/Dyak_GE25053 [PIK3CA_B_D]
- Dyak_GE16736 [PIK3R1_2_3]/Dyak_GE25053 [PIK3CA_B_D] -> Dyak_GE24369 [AKT] (indirect effect)
- Dyak_GE24369 [AKT] -> Dyak_GE18612 [MTOR] (phosphorylation)
- Dyak_GE13847 [PTK2] -> Dyak_GE16736 [PIK3R1_2_3]/Dyak_GE25053 [PIK3CA_B_D]
- Dyak_GE19735 [ILK]/Dyak_GE23057 [ILK] -| Dyak_GE10939 [GSK3B]/Dyak_GE16268 [GSK3B] (phosphorylation)
- Dyak_GE19735 [ILK]/Dyak_GE23057 [ILK] -> Dyak_GE24369 [AKT] (phosphorylation)
- Dyak_GE10939 [GSK3B]/Dyak_GE16268 [GSK3B] -| Dyak_GE16998 [CTNNB1] (phosphorylation)
- Dyak_GE16998 [CTNNB1] -> Dyak_GE16008 [CCND2] (indirect effect)
- Dyak_GE20412 [RAC1] group (Dyak_GE20412 [RAC1], Dyak_GE20972 [RAC1], Dyak_GE23748 [RAC1], Dyak_GE24773 [RAC1]) -> Dyak_Act57B group (indirect effect)
- Dyak_GE15867 [CDC42] -> Dyak_Act57B group (indirect effect)
- Dyak_GE10998 [IGF1] -> Dyak_GE12201 [EGFR]/Dyak_GE11101 [FLT1]/Dyak_GE24970 [IGF1R]

## Genes
- Dyak_GE10575: uncharacterized protein [K04437]
- Dyak_GE10939: uncharacterized protein [K03083; EC 2.7.11.26]
- Dyak_GE10998: uncharacterized protein [K05459]
- Dyak_GE11101: uncharacterized protein, isoform N [K05096; EC 2.7.10.1]
- Dyak_GE11300: uncharacterized protein, isoform A [K06237]
- Dyak_GE11838: uncharacterized protein [K04437]
- Dyak_GE12149: uncharacterized protein [K05692]
- Dyak_GE12201: uncharacterized protein, isoform B [K04361; EC 2.7.10.1]
- Dyak_GE12653: uncharacterized protein, isoform D [K05760]
- Dyak_GE13847: uncharacterized protein, isoform B [K05725; EC 2.7.10.2]
- Dyak_GE14631: uncharacterized protein [K05636]
- Dyak_GE15757: uncharacterized protein, isoform B [K05719]
- Dyak_GE15867: uncharacterized protein [K04393]
- Dyak_GE15874: uncharacterized protein [K06275]
- Dyak_GE16008: uncharacterized protein, isoform A [K10151]
- Dyak_GE16168: uncharacterized protein [K06583]
- Dyak_GE16268: uncharacterized protein [K03083; EC 2.7.11.26]
- Dyak_GE16736: uncharacterized protein [K02649]
- Dyak_GE16966: uncharacterized protein [K05700]
- Dyak_GE16989: uncharacterized protein [K05699]
- Dyak_GE16998: uncharacterized protein, isoform A [K02105]
- Dyak_Act57B (Dyak_GE17558): Act57B, isoform A [K05692]
- Dyak_GE18413: uncharacterized protein, isoform B [K04659]
- Dyak_GE18612: uncharacterized protein [K07203; EC 2.7.11.1]
- Dyak_GE18704: uncharacterized protein [K06237]
- Dyak_GE19027: uncharacterized protein, isoform D [K05637]
- Dyak_GE19434: uncharacterized protein [K05692]
- Dyak_GE19735: uncharacterized protein [K06272; EC 2.7.11.1]
- Dyak_GE19895: uncharacterized protein [K17083]
- Dyak_GE20412: uncharacterized protein [K04392]
- Dyak_GE20494: uncharacterized protein [K06240]
- Dyak_GE20600: uncharacterized protein, isoform A [K05704; EC 2.7.10.2]
- Dyak_GE20752: uncharacterized protein, isoform A [K06271]
- Dyak_LanB2 (Dyak_GE20856): laminin B2 [K05635]
- Dyak_GE20972: uncharacterized protein [K04392]
- Dyak_GE21412: uncharacterized protein, isoform A [K17083]
- Dyak_GE21983: uncharacterized protein [K03900]
- Dyak_GE23057: uncharacterized protein [K06272; EC 2.7.11.1]
- Dyak_GE23748: uncharacterized protein [K04392]
- Dyak_GE24312: uncharacterized protein [K05692]
- Dyak_GE24369: uncharacterized protein, isoform B [K04456; EC 2.7.11.1]
- Dyak_GE24773: uncharacterized protein [K04392]
- Dyak_GE24970: uncharacterized protein [K05087; EC 2.7.10.1]
- Dyak_GE25053: uncharacterized protein, isoform A [K00922; EC 2.7.1.153]
- Dyak_GE25876: uncharacterized protein, isoform C [K23354]
- Dyak_GE26108: uncharacterized protein, isoform C [K04437]
- Dyak_GE26273: uncharacterized protein [K05692]
- Dyak_GE28345: uncharacterized protein [K05692]
- Dyak_GE28573: uncharacterized protein [K04659]

Name of this pathway: Integrin signaling - Drosophila yakuba
KEGG pathway dya04518
